Chlorocyclohexane and chlorobenzene degradation - Alicyclobacillus curvatus
KEGG pathway acur00361
Organism: Alicyclobacillus curvatus (Prokaryotes > Bacteria > Bacilli > Alicyclobacillus)
Derived from the reference map by orthology, which does not show that the pathway is active here.
Class: Metabolism > Xenobiotics biodegradation and metabolism

Reactions:
* 1,3,4,6-Tetrachloro-1,4-cyclohexadiene => 2,4,5-Trichloro-2,5-cyclohexadiene-1-ol. 1,3,4,6-Tetrachloro-1,4-cyclohexadiene + H2O <=> 2,4,5-Trichloro-2,5-cyclohexadiene-1-ol + Hydrochloric acid (R05369, EC 3.8.1.5). Catalysed by haloalkane dehalogenase: JZ785_21370.
* 2,4,5-Trichloro-2,5-cyclohexadiene-1-ol => 2,5-Dichloro-2,5-cyclohexadiene-1,4-diol. 2,4,5-Trichloro-2,5-cyclohexadiene-1-ol + H2O <=> 2,5-Dichloro-2,5-cyclohexadiene-1,4-diol + Hydrochloric acid (R05370, EC 3.8.1.5). Catalysed by haloalkane dehalogenase: JZ785_21370.
* 2,5-Dichloro-carboxymethylenebut-2-en-4-olide => 2,5-Dichloro-4-oxohex-2-enedioate. 2,5-Dichloro-carboxymethylenebut-2-en-4-olide + H2O <=> 2,5-Dichloro-4-oxohex-2-enedioate (R06835, EC 3.1.1.45). Catalysed by carboxymethylenebutenolidase: JZ785_15655.
* cis-2-Chloro-4-carboxymethylenebut-2-en-1,4-olide => 2-Chloromaleylacetate. cis-2-Chloro-4-carboxymethylenebut-2-en-1,4-olide + H2O <=> 2-Chloromaleylacetate (R05511, EC 3.1.1.45). Catalysed by carboxymethylenebutenolidase: JZ785_15655.
* trans-4-Carboxymethylenebut-2-en-4-olide => 2-Maleylacetate. trans-4-Carboxymethylenebut-2-en-4-olide + H2O <=> 2-Maleylacetate (R06838, EC 3.1.1.45). Catalysed by carboxymethylenebutenolidase: JZ785_15655.
* cis-4-Carboxymethylenebut-2-en-4-olide => 2-Maleylacetate. cis-4-Carboxymethylenebut-2-en-4-olide + H2O <=> 2-Maleylacetate (R03893, EC 3.1.1.45). Catalysed by carboxymethylenebutenolidase: JZ785_15655.
* Protoanemonin => cis-Acetylacrylate. Protoanemonin + H2O <=> cis-Acetylacrylate (R05510, EC 3.1.1.45). Catalysed by carboxymethylenebutenolidase: JZ785_15655.
* beta-1,2,3,4,5,6-Hexachlorocyclohexane => beta-2,3,4,5,6-Pentachlorocyclohexanol. beta-1,2,3,4,5,6-Hexachlorocyclohexane + H2O <=> beta-2,3,4,5,6-Pentachlorocyclohexanol + Hydrochloric acid (R07669, EC 3.8.1.5). Catalysed by haloalkane dehalogenase: JZ785_21370.
* beta-2,3,4,5,6-Pentachlorocyclohexanol => beta-2,3,5,6-Tetrachloro-1,4-cyclohexanediol. beta-2,3,4,5,6-Pentachlorocyclohexanol + H2O <=> beta-2,3,5,6-Tetrachloro-1,4-cyclohexanediol + Hydrochloric acid (R07670, EC 3.8.1.5). Catalysed by haloalkane dehalogenase: JZ785_21370.
* 2,3,5-Trichlorodienelactone => 2,3,5-Trichloromaleylacetate. 2,3,5-Trichlorodienelactone + H2O <=> 2,3,5-Trichloromaleylacetate (R09136, EC 3.1.1.45). Catalysed by carboxymethylenebutenolidase: JZ785_15655.
